Organism: Anaeromyxobacter dehalogenans 2CP-1. Proteins placed by automatic annotation (unreviewed entries).

Sub-pathway: L-threonine from L-aspartate
Step 1 of 5: aspartate kinase (EC 2.7.2.4). Genes: A2cp1_3729 (B8J6T3)
  L-aspartate + ATP = 4-phospho-L-aspartate + ADP [RHEA:23776]
Step 3 of 5: homoserine dehydrogenase (EC 1.1.1.3). Genes: metXA (A2cp1_2553, B8JCF0)
  L-homoserine + NAD(+) = L-aspartate 4-semialdehyde + NADH + H(+) [RHEA:15757]
  L-homoserine + NADP(+) = L-aspartate 4-semialdehyde + NADPH + H(+) [RHEA:15761]
Step 3 of 5: homoserine dehydrogenase (EC 1.1.1.3). Genes: A2cp1_4072 (B8J9K2), A2cp1_2310 (B8JAC9)
  L-homoserine + NADP(+) = L-aspartate 4-semialdehyde + NADPH + H(+) [RHEA:15761]
Step 4 of 5: homoserine kinase (EC 2.7.1.39). Genes: thrB (A2cp1_3476, B8J5E4)
  L-homoserine + ATP = O-phospho-L-homoserine + ADP + H(+) [RHEA:13985]
Step 5 of 5: threonine synthase (EC 4.2.3.1). Genes: A2cp1_2214 (B8J9E6)
  O-phospho-L-homoserine + H2O = L-threonine + phosphate [RHEA:10840]

Pathway: L-threonine biosynthesis (amino-acid biosynthesis) in Anaeromyxobacter dehalogenans 2CP-1.
